One subsystem of KBase model GCF_000346595.1, a genome-scale metabolic model of Candidatus Liberibacter asiaticus str. gxpsy: 6 reactions and 6 genes.
The model file names no subsystems; reactions are grouped by the subsystem or pathway that their identifiers have in BiGG, VMH, KEGG or MetaCyc, so a group may be only a fragment of its pathway.

1. dTTP:alpha-D-glucose-1-phosphate thymidylyltransferase, EC 2.7.7.24
   Glucose-1-phosphate + TTP ⇌ PPi + dTDPglucose  (cytosol)
   Genes: WSI_RS03990
   KEGG R02328

2. dTDPglucose 4,6-hydro-lyase, EC 4.2.1.46
   dTDPglucose → H2O + dTDP-4-oxo-6-deoxy-D-glucose  (cytosol)
   Genes: WSI_RS03980
   KEGG R06513

3. dTDP-4-dehydro-6-deoxy-D-glucose 3,5-epimerase, EC 5.1.3.13
   dTDP-4-oxo-6-deoxy-D-glucose ⇌ dTDP-4-oxo-L-rhamnose  (cytosol)
   Genes: WSI_RS03975
   KEGG R06514

4. dTDP-6-deoxy-L-mannose:NADP+ 4-oxidoreductase, EC 1.1.1.133
   NADP + dTDP-rhamnose ⇌ NADPH + H+ + dTDP-4-oxo-L-rhamnose  (cytosol)
   Genes: WSI_RS03985
   KEGG R02777

5. 1D-myo-Inositol 3-phosphate phosphohydrolase, EC 3.1.3.25
   H2O + Inositol 3-phosphate → Phosphate + L-Inositol  (cytosol)
   Genes: WSI_RS00105
   KEGG R01187

6. ATP:D-glucose 6-phosphotransferase, EC 2.7.1.1, 2.7.1.2
   ATP + D-Glucose ⇌ ADP + H+ + D-glucose-6-phosphate  (cytosol)
   Genes: WSI_RS00725
   KEGG R00299

Subsystem: Streptomycin biosynthesis